MapMan bin: Nutrient uptake > metal homeostasis > iron > chelation-based strategy uptake > iron-mobilizing coumarin biosynthesis > scopoletin 8-hydroxylase
Species: Actinidia chinensis
Database: MapMan bin assignment (PLAZA 5.0)
Identifier: 25.4.2.2.3.2
Parent bin: Nutrient uptake > metal homeostasis > iron > chelation-based strategy uptake > iron-mobilizing coumarin biosynthesis

Genes assigned to this bin (1):
- Actinidia35429
